CDP-diacylglycerol biosynthesis I in Paragemmobacter aquarius
Subsystem of Gemmobacter-aquarius (paromita98/RECONSTRUCTION-OF-GENOME-SCALE-METABOLIC-MODEL), a genome-scale metabolic model of Paragemmobacter aquarius. It holds 34 reactions and 1 gene.

- H+ + NADH + Glycerone-phosphate -> NAD + Glycerol-3-phosphate in the cytosol. sn-Glycerol-3-phosphate:NAD+ 2-oxidoreductase (EC 1.1.1.8), encoded by NZ_CP028918_1_3595966_3595028.
- H+ + NADPH + Glycerone-phosphate -> NADP + Glycerol-3-phosphate in the cytosol. sn-Glycerol-3-phosphate:NADP+ 2-oxidoreductase (EC 1.1.1.94), encoded by NZ_CP028918_1_3595966_3595028.
- Acyl-CoA + 2-Acyl-sn-glycerol 3-phosphate -> H+ + CoA + 1,2-diacyl-sn-glycerol 3-phosphate in the cytosol. Acyl-CoA:2-acyl-sn-glycerol-3-phosphate O-acyltransferase (EC 2.3.1.51), no gene assigned.
- CTP + 1,2-diacyl-sn-glycerol 3-phosphate <-> PPi + H+ + CDP-diacylglycerol in the cytosol. CTP:phosphatidate cytidyltransferase (EC 2.7.7.41), no gene assigned.
- H+ + Dodecanoyl-ACP + 1-dodecanoyl-sn-glycerol 3-phosphate -> ACP + 1,2-didodecanoyl-sn-glycerol 3-phosphate in the cytosol. 1-tetradecanoyl-sn-glycerol 3-phosphate O-acyltransferase (n-C12:0) (EC 2.3.1.51), no gene assigned.
- H+ + Myristoyl-ACP + 1-tetradecanoyl-sn-glycerol 3-phosphate <-> ACP + 1,2-ditetradecanoyl-sn-glycerol 3-phosphate in the cytosol. 1-tetradecanoyl-sn-glycerol 3-phosphate O-acyltransferase (n-C14:0) (EC 2.3.1.51), no gene assigned.
- CTP + 1,2-ditetradecanoyl-sn-glycerol 3-phosphate -> PPi + H+ + CDP-1,2-ditetradecanoylglycerol in the cytosol. CDP-diacylglycerol synthetase (n-C14:0) (EC 2.7.7.41), no gene assigned.
- CTP + 1,2-didodecanoyl-sn-glycerol 3-phosphate -> PPi + H+ + CDP-1,2-didodecanoylglycerol in the cytosol. CDP-diacylglycerol synthetase (n-C12:0) (EC 2.7.7.41), no gene assigned.
- Tetradecenoyl-ACP + 1-tetradec-7-enoyl-sn-glycerol 3-phosphate -> ACP + 1,2-ditetradec-7-enoyl-sn-glycerol 3-phosphate in the cytosol. 1-tetradec-7-enoyl-sn-glycerol 3-phosphate O-acyltransferase (n-C14:1) (EC 2.3.1.51), no gene assigned.
- CTP + 1,2-ditetradec-7-enoyl-sn-glycerol 3-phosphate -> PPi + H+ + CDP-1,2-ditetradec-7-enoylglycerol in the cytosol. CDP-diacylglycerol synthetase (n-C14:1) (EC 2.7.7.41), no gene assigned.
- Palmitoyl-ACP + 1-hexadecanoyl-sn-glycerol 3-phosphate -> ACP + 1,2-dihexadecanoyl-sn-glycerol 3-phosphate in the cytosol. 1-hexadecanoyl-sn-glycerol 3-phosphate O-acyltransferase (n-C16:0) (EC 2.3.1.51), no gene assigned.
- CTP + 1,2-dihexadecanoyl-sn-glycerol 3-phosphate -> PPi + H+ + CDP-1,2-dihexadecanoylglycerol in the cytosol. CDP-diacylglycerol synthetase (n-C16:0) (EC 2.7.7.41), no gene assigned.
- Hexadecenoyl-ACP + 1-hexadec-9-enoyl-sn-glycerol 3-phosphate -> ACP + 1,2-dihexadec-9-enoyl-sn-glycerol 3-phosphate in the cytosol. 1-hexadec-7-enoyl-sn-glycerol 3-phosphate O-acyltransferase (n-C16:1) (EC 2.3.1.51), no gene assigned.
- CTP + 1,2-dihexadec-9-enoyl-sn-glycerol 3-phosphate -> PPi + H+ + CDP-1,2-dihexadec-9-enoylglycerol in the cytosol. CDP-diacylglycerol synthetase (n-C16:1) (EC 2.7.7.41), no gene assigned.
- H+ + Octadecanoyl-ACP + 1-octadecanoyl-sn-glycerol 3-phosphate -> ACP + 1,2-dioctadecanoyl-sn-glycerol 3-phosphate in the cytosol. 1-octadecanoyl-sn-glycerol 3-phosphate O-acyltransferase (n-C18:0) (EC 2.3.1.51), no gene assigned.
- CTP + 1,2-dioctadecanoyl-sn-glycerol 3-phosphate -> PPi + H+ + CDP-1,2-dioctadecanoylglycerol in the cytosol. CDP-diacylglycerol synthetase (n-C18:0) (EC 2.7.7.41), no gene assigned.
- Octadecenoyl-ACP + 1-octadec-11-enoyl-sn-glycerol 3-phosphate -> ACP + 1,2-dioctadec-11-enoyl-sn-glycerol 3-phosphate in the cytosol. 1-octadec-7-enoyl-sn-glycerol 3-phosphate O-acyltransferase (n-C18:1) (EC 2.3.1.51), no gene assigned.
- CTP + 1,2-dioctadec-11-enoyl-sn-glycerol 3-phosphate -> PPi + H+ + CDP-1,2-dioctadec-11-enoylglycerol in the cytosol. CDP-diacylglycerol synthetase (n-C18:1) (EC 2.7.7.41), no gene assigned.
- Palmitoyl-CoA + 1-hexadecanoyl-sn-glycerol 3-phosphate -> CoA + 1,2-dihexadecanoyl-sn-glycerol 3-phosphate in the cytosol. palmitoyl-1-acylglycerol-3-phosphate O-acyltransferase (EC 2.3.1.51), no gene assigned.
- H+ + Myristoyl-CoA + 1-tetradecanoyl-sn-glycerol 3-phosphate -> CoA + 1,2-ditetradecanoyl-sn-glycerol 3-phosphate in the cytosol. myristoyl-1-acylglycerol-3-phosphate O-acyltransferase (EC 2.3.1.51), no gene assigned.
- H+ + strcoa + 1-octadecanoyl-sn-glycerol 3-phosphate -> CoA + 1,2-dioctadecanoyl-sn-glycerol 3-phosphate in the cytosol. stearoyl-1-acylglycerol-3-phosphate O-acyltransferase (EC 2.3.1.51), no gene assigned.
- fa11coa + 1-isoheptadecanoyl-sn-glycerol 3-phosphate -> H+ + CoA + 1,2-diisoheptadecanoyl-sn-glycerol 3-phosphate in the cytosol. isoheptadecanoyl-1-acylglycerol-3-phosphate O-acyltransferase (EC 2.3.1.51), no gene assigned.
- CTP + 1,2-diisoheptadecanoyl-sn-glycerol 3-phosphate <-> PPi + H+ + CDP-1,2-diisoheptadecanoylglycerol in the cytosol. isoheptadecanoyl-phosphatidate cytidylyltransferase (EC 2.7.7.41), no gene assigned.
- fa12coa + 1-anteisoheptadecanoyl-sn-glycerol 3-phosphate -> H+ + CoA + 1,2-dianteisoheptadecanoyl-sn-glycerol 3-phosphate in the cytosol. anteisoheptadecanoyl-1-acylglycerol-3-phosphate O-acyltransferase (EC 2.3.1.51), no gene assigned.
- CTP + 1,2-dianteisoheptadecanoyl-sn-glycerol 3-phosphate <-> PPi + H+ + CDP-1,2-dianteisoheptadecanoylglycerol in the cytosol. anteisoheptadecanoyl-phosphatidate cytidylyltransferase (EC 2.7.7.41), no gene assigned.
- fa1coa + 1-isotetradecanoyl-sn-glycerol 3-phosphate -> H+ + CoA + 1,2-diisotetradecanoyl-sn-glycerol 3-phosphate in the cytosol. isotetradecanoyl-1-acylglycerol-3-phosphate O-acyltransferase (EC 2.3.1.51), no gene assigned.
- CTP + 1,2-diisotetradecanoyl-sn-glycerol 3-phosphate <-> PPi + H+ + CDP-1,2-diisotetradecanoylglycerol in the cytosol. isotetradecanoyl-phosphatidate cytidylyltransferase (EC 2.7.7.41), no gene assigned.
- fa3coa + 1-isopentadecanoyl-sn-glycerol 3-phosphate -> H+ + CoA + 1,2-diisopentadecanoyl-sn-glycerol 3-phosphate in the cytosol. isopentadecanoyl-1-acylglycerol-3-phosphate O-acyltransferase (EC 2.3.1.51), no gene assigned.
- CTP + 1,2-diisopentadecanoyl-sn-glycerol 3-phosphate <-> PPi + H+ + CDP-1,2-diisopentadecanoylglycerol in the cytosol. isopentadecanoyl-phosphatidate cytidylyltransferase (EC 2.7.7.41), no gene assigned.
- fa4coa + 1-anteisopentadecanoyl-sn-glycerol 3-phosphate -> H+ + CoA + 1,2-dianteisopentadecanoyl-sn-glycerol 3-phosphate in the cytosol. anteisopentadecanoyl-1-acylglycerol-3-phosphate O-acyltransferase (EC 2.3.1.51), no gene assigned.
- CTP + 1,2-dianteisopentadecanoyl-sn-glycerol 3-phosphate <-> PPi + H+ + CDP-1,2-dianteisopentadecanoylglycerol in the cytosol. anteisopentadecanoyl-phosphatidate cytidylyltransferase (EC 2.7.7.41), no gene assigned.
- fa6coa + 1-isohexadecanoyl-sn-glycerol 3-phosphate -> H+ + CoA + 1,2-diisohexadecanoyl-sn-glycerol 3-phosphate in the cytosol. isohexadecanoyl-1-acylglycerol-3-phosphate O-acyltransferase (EC 2.3.1.51), no gene assigned.
- CTP + 1,2-diisohexadecanoyl-sn-glycerol 3-phosphate <-> PPi + H+ + CDP-1,2-diisohexadecanoylglycerol in the cytosol. isohexadecanoyl-phosphatidate cytidylyltransferase (EC 2.7.7.41), no gene assigned.
- CTP + 2-O-(3’-hydroxy)geranyl-3-O-geranyl-sn-glycerol -> PPi + CDP-2-O-(3’-hydroxy)geranyl-3-O-geranyl-sn-glycerol in the cytosol. CDP-2-O-(3'-hydroxy)geranyl-3-O-geranyl-sn-glycerol synthase (EC 2.7.7.41), no gene assigned.